XMP biosynthesis via de novo pathway in Hanseniaspora osmophila

Class: Purine metabolism. Proteins placed by automatic annotation (unreviewed entries).

Sub-pathway: XMP from IMP
Step 1 of 1: IMP dehydrogenase (EC 1.1.1.205). Genes: AWRI3579_g1220 (A0A1E5RGY9)
  IMP + NAD(+) + H2O = XMP + NADH + H(+) [RHEA:11708]
